Lipopolysaccharide biosynthesis - Phreatobacter cathodiphilus
KEGG pathway phr00540
Organism: Phreatobacter cathodiphilus (Prokaryotes > Bacteria > Alphaproteobacteria > Phreatobacter)
Genes are placed on KEGG's reference pathway by orthology. The organism may not use every step.
Class: Metabolism > Glycan biosynthesis and metabolism

Lipopolysaccharide (LPS) is the major component of the outer membrane of Gram-negative bacteria consisting of three domains: a hydrophobic anchor called lipid A, a non-repeating core oligosaccharide (OS) and a repetitive glycan polymer called O-antigen or O-polysaccharide (O-PS). The enzymes for the biosynthesis of lipid A are well conserved among Gram-negative bacterial species. The core OS connecting lipid A with O-antigen is divided into inner and outer parts. Five core types, K-12 and R1-R4, are identified in Escherichia coli, with the common inner part composed of Kdo (ketodeoxyoctulosonic acid) and Hep (heptose) residues and the outer part made of various sugar residues. O-antigen is the most variable part used for serotyping of pathogenic Escherichia coli, where about 170 types are known. All three domains are involved in toxicity, pathogenicity, antimicrobial resistance and other activities.

KDO2-lipid A biosynthesis, Raetz pathway, LpxL-LpxM type (module M00060, partly present):
(1) UDP-N-acetyl-alpha-D-glucosamine => UDP-3-O-(3-hydroxytetradecanoyl)-N-acetylglucosamine. (3R)-3-Hydroxytetradecanoyl-[acyl-carrier protein] + UDP-N-acetyl-alpha-D-glucosamine <=> Acyl-carrier protein + UDP-3-O-(3-hydroxytetradecanoyl)-N-acetylglucosamine (R04567, EC 2.3.1.129). Catalysed by UDP-N-acetylglucosamine acyltransferase: C6569_07795.
(2) UDP-3-O-(3-hydroxytetradecanoyl)-N-acetylglucosamine => UDP-3-O-(3-hydroxytetradecanoyl)-D-glucosamine. UDP-3-O-(3-hydroxytetradecanoyl)-N-acetylglucosamine + H2O <=> UDP-3-O-(3-hydroxytetradecanoyl)-D-glucosamine + Acetate (R04587, EC 3.5.1.108). Catalysed by UDP-3-O-[3-hydroxymyristoyl] N-acetylglucosamine deacetylase: C6569_00585.
(3) UDP-3-O-(3-hydroxytetradecanoyl)-D-glucosamine => UDP-2,3-bis(3-hydroxytetradecanoyl)glucosamine. UDP-3-O-(3-hydroxytetradecanoyl)-D-glucosamine + (3R)-3-Hydroxytetradecanoyl-[acyl-carrier protein] <=> UDP-2,3-bis(3-hydroxytetradecanoyl)glucosamine + Acyl-carrier protein (R04550, EC 2.3.1.191). Catalysed by UDP-3-O-[3-hydroxymyristoyl] glucosamine N-acyltransferase: lpxD (C6569_07805).
(4) UDP-2,3-bis(3-hydroxytetradecanoyl)glucosamine => Lipid X. UDP-2,3-bis(3-hydroxytetradecanoyl)glucosamine + H2O <=> UMP + Lipid X (R04549, EC 3.6.1.54). Catalysed by UDP-2,3-diacylglucosamine hydrolase: C6569_07790.
(5) UDP-2,3-bis(3-hydroxytetradecanoyl)glucosamine + Lipid X => Lipid A disaccharide. UDP-2,3-bis(3-hydroxytetradecanoyl)glucosamine + Lipid X <=> UDP + Lipid A disaccharide (R04606, EC 2.4.1.182). Catalysed by lipid-A-disaccharide synthase: lpxB (C6569_07785).
(6) Lipid A disaccharide => 2,3,2'3'-Tetrakis(3-hydroxytetradecanoyl)-D-glucosaminyl-1,6-beta-D-glucosamine 1,4'-bisphosphate. ATP + Lipid A disaccharide <=> ADP + 2,3,2'3'-Tetrakis(3-hydroxytetradecanoyl)-D-glucosaminyl-1,6-beta-D-glucosamine 1,4'-bisphosphate (R04657, EC 2.7.1.130). Catalysed by tetraacyldisaccharide 4'-kinase: C6569_18575.
(7) 2,3,2'3'-Tetrakis(3-hydroxytetradecanoyl)-D-glucosaminyl-1,6-beta-D-glucosamine 1,4'-bisphosphate => 3-Deoxy-D-manno-octulosonyl-lipid IV(A). 2,3,2'3'-Tetrakis(3-hydroxytetradecanoyl)-D-glucosaminyl-1,6-beta-D-glucosamine 1,4'-bisphosphate + CMP-3-deoxy-D-manno-octulosonate <=> 3-Deoxy-D-manno-octulosonyl-lipid IV(A) + CMP (R04658, EC 2.4.99.12). Catalysed by 3-deoxy-D-manno-octulosonic-acid transferase: C6569_18570.
(8) 3-Deoxy-D-manno-octulosonyl-lipid IV(A) => KDO2-lipid IVA. 3-Deoxy-D-manno-octulosonyl-lipid IV(A) + CMP-3-deoxy-D-manno-octulosonate <=> KDO2-lipid IVA + CMP (R05074, EC 2.4.99.13). Catalysed by 3-deoxy-D-manno-octulosonic-acid transferase: C6569_18570.
(9) KDO2-lipid IVA => Lauroyl-KDO2-lipid IV(A). Dodecanoyl-[acyl-carrier protein] + KDO2-lipid IVA <=> Lauroyl-KDO2-lipid IV(A) + Acyl-carrier protein (R05146, EC 2.3.1.241). Catalysed by Kdo2-lipid IVA lauroyltransferase/acyltransferase: C6569_10995.
(10) Lauroyl-KDO2-lipid IV(A) => KDO2-lipid A. Reaction R05075. No gene is listed for this step.

Further reactions:
  Octadecanoyl-[acyl-carrier protein] + H. pylori KDO2-lipid IVA <=> Stearoyl-KDO2-lipid IVA + Acyl-carrier protein (R12193, EC 2.3.1.-). Catalysed by Kdo2-lipid IVA lauroyltransferase/acyltransferase: C6569_10995.
  3-Deoxy-D-manno-octulosonyl-lipid IV(A) + CMP-3-deoxy-D-manno-octulosonate <=> Di[3-deoxy-D-manno-octulosonyl]-lipid IV(A) + CMP (R06285, EC 2.4.99.13). Catalysed by 3-deoxy-D-manno-octulosonic-acid transferase: C6569_18570.
